Cysteine Metabolism in Chthoniobacter flavus Ellin428
Subsystem of EMBL GEMs Chthoniobacter flavus Ellin428, a genome-scale metabolic model of Chthoniobacter flavus Ellin428. It holds 8 reactions and 10 genes.
The model file names no subsystems; reactions are grouped by the subsystem or pathway that their identifiers have in BiGG, VMH, KEGG or MetaCyc, so a group may be only a fragment of its pathway.

reaction | equation | compartment | EC | gene rule | PMID
Alanyl aminopeptidase (cys-gly) | Cys-Gly + H2O → L-Cysteine + Glycine | cytosol | 3.4.13.18 | WP_064736183.1 or WP_083805359.1 | -
Cysteine synthase  Thiosulfate | O-Acetyl-L-serine + Reduced thioredoxin + Thiosulfate ⇌ Acetate + L-Cysteine + H+ + Sulfite + Oxidized thioredoxin | cytosol | 2.5.1.47, 2.5.1.49, 4.2.99.8 | - | -
Sulfate adenyltransferase | ATP + GTP + H2O + Sulfate → Adenosine 5'-phosphosulfate + GDP + Phosphate + Diphosphate | cytosol | 2.7.7.4 | WP_006983290.1 | -
Adenylyl-sulfate kinase | Adenosine 5'-phosphosulfate + ATP → ADP + H+ + 3'-Phosphoadenylyl sulfate | cytosol | 2.7.1.25 | WP_006979522.1 or WP_006981868.1 | -
Phosphoadenylyl-sulfate reductase (thioredoxin) | 3'-Phosphoadenylyl sulfate + Reduced thioredoxin → 2 H+ + Adenosine 3',5'-bisphosphate + Sulfite + Oxidized thioredoxin | cytosol | 1.8.4.8 | WP_006979796.1 or WP_006981906.1 or (WP_006977952.1 and WP_006981906.1) or (WP_006979796.1 and WP_006981906.1) | -
3',5'-bisphosphate nucleotidase | H2O + Adenosine 3',5'-bisphosphate → AMP + Phosphate | cytosol | 3.1.3.7 | - | -
Serine O-acetyltransferase | Acetyl-CoA + L-Serine ⇌ O-Acetyl-L-serine + CoA | cytosol | 2.3.1.30 | WP_006979230.1 | -
Cysteine synthase | O-Acetyl-L-serine + Hydrogen sulfide → Acetate + L-Cysteine + H+ | cytosol | 2.5.1.65 | WP_083805006.1 | -

Genes: WP_006979522.1, WP_006981868.1, WP_064736183.1, WP_083805359.1, WP_083805006.1, WP_006979796.1, WP_006981906.1, WP_006977952.1, WP_006983290.1, WP_006979230.1